Glyoxylate Metabolism in Pseudomonas balearica DSM 6083 DSM6083 SP1402
Subsystem of EMBL GEMs Pseudomonas balearica DSM 6083 DSM6083 SP1402, a genome-scale metabolic model of Pseudomonas balearica DSM 6083 DSM6083 SP1402. It holds 3 reactions and 2 genes.
The model file names no subsystems; reactions are grouped by the subsystem or pathway that their identifiers have in BiGG, VMH, KEGG or MetaCyc, so a group may be only a fragment of its pathway.

1. Glyoxalate carboligase (GLXCL), EC 4.1.1.47
   2 Glyoxylate + H+ -> 2-Hydroxy-3-oxopropanoate + CO2  (cytosol)
   Genes: gcl

2. Glycolate dehydrogenase (NAD) (GLYCLTDx), EC 1.1.1.79
   Glyoxylate + H+ + NADH -> Glycolate + NAD+  (cytosol)
   Genes: ptxD

3. Glycolate dehydrogenase (NADP) (GLYCLTDy), EC 1.1.1.79
   Glyoxylate + H+ + NADPH -> Glycolate + NADP+  (cytosol)
   Genes: ptxD